Nucleotide-sugar metabolism in Jeotgalibaca ciconiae

Class: Carbohydrate metabolism. Proteins placed by automatic annotation (unreviewed entries).

Member: UTP--glucose-1-phosphate uridylyltransferase (EC 2.7.7.9). Genes: galU (EJN90_08135, A0A3Q9BKS0), galU (EJN90_09925, A0A3Q9BLC8)
  alpha-D-glucose 1-phosphate + UTP + H(+) = UDP-alpha-D-glucose + diphosphate [RHEA:19889]
